# Photosynthesis > photophosphorylation > photosystem II > photosynthetic acclimation > regulatory acetylation

Organism: Chara braunii
Source: MapMan bin assignment (PLAZA 5.0)

Photosynthesis > photophosphorylation > photosystem II > photosynthetic acclimation > regulatory acetylation > lysine acetyltransferase (NSI) (1):
CBR_g38036

Identifier: 1.1.1.5.2
Parent bin: Photosynthesis > photophosphorylation > photosystem II > photosynthetic acclimation
Child terms with annotated genes: Photosynthesis > photophosphorylation > photosystem II > photosynthetic acclimation > regulatory acetylation > lysine acetyltransferase (NSI) (1)
